Peroxisomal fatty acid beta-oxidation in Aspergillus ruber CBS 135680

Class: Lipid metabolism. Proteins placed by automatic annotation (unreviewed entries).

Member: acyl-CoA oxidase (EC 1.3.3.6). Genes: EURHEDRAFT_400000 (A0A017SPL6)
  a 2,3-saturated acyl-CoA + O2 = a (2E)-enoyl-CoA + H2O2 [RHEA:38959]
